Tetrahydrofolate interconversion in Euzebyella marina

Class: One-carbon metabolism. Proteins placed by automatic annotation (unreviewed entries).

Member: glycine hydroxymethyltransferase (EC 2.1.2.1). Genes: glyA (D1013_11240, A0A3G2L6L1)
  (6R)-5,10-methylene-5,6,7,8-tetrahydrofolate + glycine + H2O = (6S)-5,6,7,8-tetrahydrofolate + L-serine [RHEA:15481]
Member: methylenetetrahydrofolate reductase (NADH) (EC 1.5.1.54); methylenetetrahydrofolate reductase [NAD(P)H] (EC 1.5.1.20). Genes: metF (D1013_05395, A0A3G2L3M7)
  (6S)-5-methyl-5,6,7,8-tetrahydrofolate + NAD(+) = (6R)-5,10-methylene-5,6,7,8-tetrahydrofolate + NADH + H(+) [RHEA:19821]
Member: methylenetetrahydrofolate dehydrogenase (NADP(+)) (EC 1.5.1.5); methenyltetrahydrofolate cyclohydrolase (EC 3.5.4.9). Genes: folD (D1013_16980, A0A3G2L9K9)
  (6R)-5,10-methylene-5,6,7,8-tetrahydrofolate + NADP(+) = (6R)-5,10-methenyltetrahydrofolate + NADPH [RHEA:22812]
  (6R)-5,10-methenyltetrahydrofolate + H2O = (6R)-10-formyltetrahydrofolate + H(+) [RHEA:23700]
